A KEGG organism pathway
Organism: Thunnus thynnus (Atlantic bluefin tuna) (Eukaryotes > Animals > Fishes > other Teleostei)
Projected from a reference pathway through KEGG orthologs, so not all of it need apply to this organism.

## Reaction sequence 1
(1) Uracil <=> 5,6-Dihydrouracil. 5,6-Dihydrouracil + NADP+ <=> Uracil + NADPH + H+ (R00978, EC 1.3.1.2). Catalysed by dihydropyrimidine dehydrogenase (NADP+): dpydb (137193637).
(2) 5,6-Dihydrouracil <=> 3-Ureidopropionate. 5,6-Dihydrouracil + H2O <=> 3-Ureidopropionate (R02269, EC 3.5.2.2). Catalysed by dihydropyrimidinase: dpys (137191897).
(3) 3-Ureidopropionate <=> beta-Alanine. 3-Ureidopropionate + H2O <=> beta-Alanine + CO2 + Ammonia (R00905, EC 3.5.1.6). Catalysed by beta-ureidopropionase: upb1 (137191986).
(4) New starting compound: Thymine => (R)-5,6-Dihydrothymine. (R)-5,6-Dihydrothymine + NADP+ <=> Thymine + NADPH + H+ (R01415, EC 1.3.1.2). Catalysed by dihydropyrimidine dehydrogenase (NADP+): dpydb.
(5) (R)-5,6-Dihydrothymine => (R)-3-Ureidoisobutyrate. (R)-5,6-Dihydrothymine + H2O <=> (R)-3-Ureidoisobutyrate (R03055, EC 3.5.2.2). Catalysed by dihydropyrimidinase: dpys.
(6) (R)-3-Ureidoisobutyrate => (R)-3-Amino-2-methylpropanoate. (R)-3-Ureidoisobutyrate + H2O <=> (R)-3-Amino-2-methylpropanoate + CO2 + Ammonia (R04666, EC 3.5.1.6). Catalysed by beta-ureidopropionase: upb1.

## Reaction sequence 2 (genes listed for only part of it)
(1) Propanoyl-CoA <=> Propenoyl-CoA. Electron-transferring flavoprotein + Propanoyl-CoA <=> Reduced electron-transferring flavoprotein + Propenoyl-CoA (R04432, EC 1.3.8.1). Catalysed by butyryl-CoA dehydrogenase: acads (137170704). Alternatively: Propanoyl-CoA + Oxygen <=> Propenoyl-CoA + Hydrogen peroxide (R12356, EC 1.3.3.6). Catalysed by acyl-CoA oxidase: acox3 (137174286), acox1 (137175424).
(2) Propenoyl-CoA <=> 3-Hydroxypropionyl-CoA. 3-Hydroxypropionyl-CoA <=> Propenoyl-CoA + H2O (R03045, EC 4.2.1.17). Catalysed by enoyl-CoA hydratase: echs1 (137196969); enoyl-CoA hydratase / 3-hydroxyacyl-CoA dehydrogenase / 3,2-trans-enoyl-CoA isomerase: ehhadh (137192590); enoyl-CoA hydratase / long-chain 3-hydroxyacyl-CoA dehydrogenase: hadhab (137199290).
(3) 3-Hydroxypropionyl-CoA <=> 3-Hydroxypropanoate. 3-Hydroxypropanoate + CoA <=> 3-Hydroxypropionyl-CoA + H2O (R03158, EC 3.1.2.4). Catalysed by 3-hydroxyisobutyryl-CoA hydrolase: hibch (137192372).
(4) 3-Hydroxypropanoate <=> 3-Oxopropanoate. Reaction R01608. No gene is listed for this step.
(5) 3-Oxopropanoate => Acetyl-CoA. 3-Oxopropanoate + CoA + NAD+ <=> Acetyl-CoA + CO2 + NADH + H+ (R00705, EC 1.2.1.18, 1.2.1.27). Catalysed by malonate-semialdehyde dehydrogenase (acetylating) / methylmalonate-semialdehyde dehydrogenase: 137169633, aldh6a1 (137199510). Alternatively: 3-Oxopropanoate + CoA + NADP+ <=> Acetyl-CoA + CO2 + NADPH + H+ (R00706, EC 1.2.1.18). Catalysed by malonate-semialdehyde dehydrogenase (acetylating) / methylmalonate-semialdehyde dehydrogenase: 137169633, aldh6a1.

## Further reactions
- beta-Alanine <=> 3-Oxopropanoate. beta-Alanine + 2-Oxoglutarate <=> 3-Oxopropanoate + L-Glutamate (R00908, EC 2.6.1.19). Catalysed by 4-aminobutyrate aminotransferase / (S)-3-amino-2-methylpropionate transaminase: abat (137168487).
- Carnosine => beta-Alanine + L-Histidine. Carnosine + H2O <=> beta-Alanine + L-Histidine (R01166, EC 3.4.13.18). Catalysed by cytosolic nonspecific dipeptidase: cndp2 (137198860).
- L-Aspartate => beta-Alanine. L-Aspartate <=> beta-Alanine + CO2 (R00489, EC 4.1.1.15). Catalysed by glutamate decarboxylase: gad2 (137173460), 137192672, gad3 (137193572), gad1b (137193786).
- Malonyl-CoA => Acetyl-CoA. Malonyl-CoA <=> Acetyl-CoA + CO2 (R00233, EC 4.1.1.9). Catalysed by malonyl-CoA decarboxylase: mlycd (137182698).
- 3-Aminopropanal => beta-Alanine. 3-Aminopropanal + NAD+ + H2O <=> beta-Alanine + NADH + H+ (R00904, EC 1.2.1.3, 1.2.1.5). Catalysed by aldehyde dehydrogenase (NAD+): aldh16a1 (137168488), 137185612, 137185613, 137192016, aldh3a2b (137195772); aldehyde dehydrogenase (NAD(P)+): aldh3b1 (137168588), aldh3b4 (137196636); aldehyde dehydrogenase family 9 member A1: aldh9a1a.1 (137188307), aldh9a1b (137193847); aldehyde dehydrogenase family 7 member A1: aldh7a1 (137187736).
- 4-Aminobutyraldehyde => 4-Aminobutanoate. 4-Aminobutyraldehyde + NAD+ + H2O <=> 4-Aminobutanoate + NADH + H+ (R02549, EC 1.2.1.3). Catalysed by aldehyde dehydrogenase (NAD+): aldh16a1, 137185612, 137185613, 137192016, aldh3a2b; aldehyde dehydrogenase family 9 member A1: aldh9a1a.1, aldh9a1b; aldehyde dehydrogenase family 7 member A1: aldh7a1.
- 1,3-Diaminopropane => 3-Aminopropanal. 1,3-Diaminopropane + Oxygen + H2O <=> 3-Aminopropanal + Ammonia + Hydrogen peroxide (R03139, EC 1.4.3.21). Catalysed by primary-amine oxidase: 137168403, aoc2 (137201180).

The pathway described above: beta-Alanine metabolism - Thunnus thynnus (Atlantic bluefin tuna)
KEGG pathway tty00410
Class: Metabolism > Metabolism of other amino acids

## Modules complete in this genome
- Pyrimidine degradation, uracil => beta-alanine, thymine => 3-aminoisobutanoate (M00046)
